A KEGG organism pathway
Organism: Vibrio rotiferianus (Prokaryotes > Bacteria > other Gammaproteobacteria > Vibrio)
Genes are placed on KEGG's reference pathway by orthology. The organism may not use every step.

Genes
BSZ04_20890: RNA pyrophosphohydrolase [K08311; EC 3.6.1.-]
BSZ04_13175: ribonuclease E/G [K08300; EC 3.1.26.12]
BSZ04_23765: ATP-dependent RNA helicase RhlB [K03732; EC 5.6.2.7]
BSZ04_10660: phosphopyruvate hydratase [K01689; EC 4.2.1.11]
BSZ04_11245: polyribonucleotide nucleotidyltransferase [K00962; EC 2.7.7.8]
BSZ04_01310: RNA helicase [K11927; EC 5.6.2.7]
BSZ04_03850: DEAD/DEAH box helicase [K11927; EC 5.6.2.7]
BSZ04_06230: ATP-dependent RNA helicase [K11927; EC 5.6.2.7]
BSZ04_08635: DEAD/DEAH box helicase [K11927; EC 5.6.2.7]
BSZ04_18710: RNA helicase [K11927; EC 5.6.2.7]
BSZ04_09350: ribonuclease R [K12573; EC 3.1.13.1]
BSZ04_01220: ATP-dependent RNA helicase [K05592; EC 5.6.2.7]
BSZ04_11800: recombinase RecQ [K03654; EC 5.6.2.4]
BSZ04_23745: ATP-dependent DNA helicase RecQ [K03654; EC 5.6.2.4]
BSZ04_23775: transcription termination factor Rho [K03628]
BSZ04_09075: 6-phosphofructokinase [K00850; EC 2.7.1.11]
BSZ04_20225: molecular chaperone DnaK [K04043]
BSZ04_09090: chaperonin GroL [K04077; EC 5.6.1.7]
BSZ04_09305: RNA chaperone Hfq [K03666]
BSZ04_20610: RNA degradosome polyphosphate kinase [K00937; EC 2.7.4.1]
BSZ04_20570: polyphosphate kinase 2 [K22468; EC 2.7.4.34]
BSZ04_10985: poly(A) polymerase [K00970; EC 2.7.7.19]

This pathway is RNA degradation - Vibrio rotiferianus.
KEGG pathway vro03018
Class: Genetic Information Processing > Folding, sorting and degradation
